One subsystem of Path2Models BMID000000142190, a genome-scale metabolic model of Mycosphaerella graminicola (strain CBS 115943 / IPO323): 9 reactions and 12 genes.
The model assigns no subsystems; reactions are grouped by the KEGG pathway of their KEGG reaction, so a group may be only a fragment of its pathway. Arrows are two-way because the pipeline did not curate directions.

- H(+) + NADPH + O-alkylglycerone phosphate ⇌ NADP(+) + 1-alkyl-sn-glycerol 3-phosphate in the intracellular. R04360 (EC 1.1.1.101), encoded by MYCGRDRAFT_57585 or MYCGRDRAFT_94547.
- H(+) + 1-alkyl-sn-glycero-3-phosphocholine + acetate ⇌ 1-alkyl-2-acetyl-sn-glycero-3-phosphocholine + H2O in the intracellular. 1-Alkyl-2-acetyl-sn-glycero-3-phosphocholine acetohydrolase (EC 3.1.1.47), encoded by MYCGRDRAFT_58295 or MYCGRDRAFT_65177 or MYCGRDRAFT_69971 or MYCGRDRAFT_74592.
- 1-alkyl-sn-glycero-3-phosphocholine + acetyl-CoA(4-) ⇌ CoA + 1-alkyl-2-acetyl-sn-glycero-3-phosphocholine in the intracellular. Acetyl-CoA:1-alkyl-sn-glycero-3-phosphocholine 2-O-acetyltransferase (EC 2.3.1.67), encoded by MYCGRDRAFT_74592 or MYCGRDRAFT_58295 or MYCGRDRAFT_65177 or MYCGRDRAFT_69971.
- 1-alkyl-sn-glycero-3-phosphocholine + fatty acid anion ⇌ 2-acyl-1-alkyl-sn-glycero-3-phosphocholine + H2O in the intracellular. Plasmanylcholine 2-acylhydrolase (EC 3.1.1.4), encoded by MYCGRDRAFT_11011 or MYCGRDRAFT_86046.
- 1-alkyl-sn-glycero-3-phosphocholine + acyl-CoA ⇌ CoA + 2-acyl-1-alkyl-sn-glycero-3-phosphocholine in the intracellular. Acyl-CoA:1-alkyl-sn-glycero-3-phosphocholine O-acyltransferase (EC 2.3.1.23, 2.3.1.63), encoded by MYCGRDRAFT_11011 or MYCGRDRAFT_86046.
- H2O + 2-Acyl-1-alkyl-sn-glycero-3-phosphate ⇌ 2 H(+) + phosphate + 1-alkyl-2-acyl-sn-glycerol in the intracellular. 1-Alkyl-2-acyl-sn-glycero-3-phosphate phosphohydrolase (EC 3.1.3.4), encoded by MYCGRDRAFT_41117.
- 1-(alk-1-enyl)-sn-glycero-3-phosphoethanolamine + fatty acid anion ⇌ 1-(alk-1-enyl)-2-acyl-sn-glycero-3-phosphoethanolamine + H2O in the intracellular. Plasmenylethanolamine 2-acylhydrolase (EC 3.1.1.4), encoded by MYCGRDRAFT_11011 or MYCGRDRAFT_86046.
- H(+) + 1-(alk-1-enyl)-2-acyl-sn-glycero-3-phosphoethanolamine + H2O ⇌ ethanolamine + 2-Acyl-1-(1-alkenyl)-sn-glycero-3-phosphate in the intracellular. R07385 (EC 3.1.4.4), encoded by MYCGRDRAFT_35527 or MYCGRDRAFT_48706 or MgPLD1 [MYCGRDRAFT_65665].
- CoA + 1-(alk-1-enyl)-2-acyl-sn-glycero-3-phosphoethanolamine ⇌ acyl-CoA + 1-(alk-1-enyl)-sn-glycero-3-phosphoethanolamine in the intracellular. Acyl-CoA:1-alkenylglycerophosphoethanolamine O-acyltransferase (EC 2.3.1.121), encoded by MYCGRDRAFT_11011 or MYCGRDRAFT_86046.

Genes: MYCGRDRAFT_57585, MYCGRDRAFT_94547, MYCGRDRAFT_58295, MYCGRDRAFT_65177, MYCGRDRAFT_69971, MYCGRDRAFT_74592, MYCGRDRAFT_11011, MYCGRDRAFT_86046, MYCGRDRAFT_35527, MYCGRDRAFT_48706, MgPLD1, MYCGRDRAFT_41117

Subsystem: Ether lipid metabolism